Lipopolysaccharide biosynthesis in Xanthobacter tagetidis

Class: Bacterial outer membrane biogenesis. Proteins placed by automatic annotation (unreviewed entries).

Member: 3-deoxy-8-phosphooctulonate synthase (EC 2.5.1.55). Genes: kdsA (D9R14_14110, A0A3L7AAA6)
  D-arabinose 5-phosphate + phosphoenolpyruvate + H2O = 3-deoxy-alpha-D-manno-2-octulosonate-8-phosphate + phosphate [RHEA:14053]
